L-isoleucine biosynthesis in Tamilnaduibacter salinus

Class: Amino-acid biosynthesis. Proteins placed by automatic annotation (unreviewed entries).

Sub-pathway: 2-oxobutanoate from L-threonine
Step 1 of 1: threonine ammonia-lyase (EC 4.3.1.19). Genes: ilvA (CF392_11300, A0A2A2I1T2)
  L-threonine = 2-oxobutanoate + NH4(+) [RHEA:22108]

Sub-pathway: L-isoleucine from 2-oxobutanoate
Step 1 of 4: acetolactate synthase (EC 2.2.1.6). Genes: CF392_12455 (A0A2A2I1J5), ilvB (CF392_12450, A0A2A2I214), CF392_09115 (A0A2A2I2I3)
  2 pyruvate + H(+) = (2S)-2-acetolactate + CO2 [RHEA:25249]
Step 2 of 4: ketol-acid reductoisomerase (NADP(+)) (EC 1.1.1.86); ketol-acid reductoisomerase [NAD(P)(+)] (EC 1.1.1.383). Genes: ilvC (CF392_12460, A0A2A2I0K1)
  (2R)-2,3-dihydroxy-3-methylbutanoate + NADP(+) = (2S)-2-acetolactate + NADPH + H(+) [RHEA:22068]
  (2R,3R)-2,3-dihydroxy-3-methylpentanoate + NADP(+) = (S)-2-ethyl-2-hydroxy-3-oxobutanoate + NADPH + H(+) [RHEA:13493]
Step 3 of 4: dihydroxy-acid dehydratase (EC 4.2.1.9). Genes: ilvD (CF392_10415, A0A2A2I1S2)
  (2R,3R)-2,3-dihydroxy-3-methylpentanoate = (S)-3-methyl-2-oxopentanoate + H2O [RHEA:27694]
  (2R)-2,3-dihydroxy-3-methylbutanoate = 3-methyl-2-oxobutanoate + H2O [RHEA:24809]
Step 4 of 4: branched-chain-amino-acid transaminase (EC 2.6.1.42). Genes: ilvE (CF392_08810, A0A2A2I3L4)
  L-leucine + 2-oxoglutarate = 4-methyl-2-oxopentanoate + L-glutamate [RHEA:18321]
  L-valine + 2-oxoglutarate = 3-methyl-2-oxobutanoate + L-glutamate [RHEA:24813]
  L-isoleucine + 2-oxoglutarate = (S)-3-methyl-2-oxopentanoate + L-glutamate [RHEA:24801]
